Organism: Aquipluma nitroreducens. Proteins placed by automatic annotation (unreviewed entries).

Other members. Genes: AQPE_1244 (A0A5K7S6H9)

Pathway: Fe-Mo cofactor biosynthesis (cofactor biosynthesis) in Aquipluma nitroreducens.
